# Multi-process regulation > calcium-dependent signalling

Organism: Physcomitrium patens
Source: MapMan bin assignment (PLAZA 5.0)

Multi-process regulation > calcium-dependent signalling > calcium sensor (CaM) (5):
LOC112291630, LOC112273093, LOC112276377, LOC112288078, LOC112287868

Multi-process regulation > calcium-dependent signalling > calcium sensor (CML) (40):
LOC112273093 LOC112273273 LOC112273288 LOC112276377 LOC112277188 LOC112279569 LOC112280212 LOC112281794 LOC112282069 LOC112282269 LOC112283084 LOC112283109 LOC112283209 LOC112283609 LOC112284203 LOC112284303 LOC112284508 LOC112284771 LOC112285080 LOC112286558 LOC112286970 LOC112287868 LOC112288078 LOC112288146 LOC112288154
LOC112288258 LOC112288670 LOC112289280 LOC112289281 LOC112290490 LOC112291630 LOC112293241 LOC112293266 LOC112293780 Pp3c13_2400 Pp3c13_2420 Pp3c23_18880 Pp3c23_18930 Pp3c5_11640 Pp3c5_11690

Multi-process regulation > calcium-dependent signalling > SnRK2-interacting calcium sensor activities (3):
LOC112273614, LOC112278382, LOC112282653

Multi-process regulation > calcium-dependent signalling > calcium sensor and kinase (CPK) (25):
- LOC112280072 (calcium-dependent protein kinase 34)
- LOC112289658 (calcium-dependent protein kinase 2)
- LOC112285080 (calcium-dependent protein kinase 7)
- LOC112294803 (calcium-dependent protein kinase 26)
- LOC112284771 (calcium-dependent protein kinase 7)
- LOC112292599 (calcium-dependent protein kinase 18)
- CPK10
- LOC112289696 (calcium-dependent protein kinase 34)
- LOC112283219 (calcium-dependent protein kinase 13)
- Pp3c20_12010
- LOC112288146 (calcium-dependent protein kinase 13)
- LOC112281614 (calcium-dependent protein kinase 2)
- LOC112288910 (calcium-dependent protein kinase 1)
- Pp3c23_18930
- LOC112286904 (calcium-dependent protein kinase 18)
- LOC112273273 (calcium-dependent protein kinase 4)
- LOC112287098 (calcium-dependent protein kinase 18)
- LOC112284508 (calcium-dependent protein kinase 7)
- LOC112292461 (calcium-dependent protein kinase 18)
- Pp3c23_18880
- LOC112273288 (calcium-dependent protein kinase 4)
- LOC112288154 (calcium-dependent protein kinase 7)
- LOC112285859 (calcium-dependent protein kinase 17)
- LOC112289439 (calcium-dependent protein kinase 4)
- LOC112288670 (calcium-dependent protein kinase 30)

Multi-process regulation > calcium-dependent signalling > calcium sensor and kinase (CCaMK) (2):
- LOC112274473 (calcium and calcium/calmodulin-dependent serine/threonine-protein kinase)
- LOC112272685 (calcium and calcium/calmodulin-dependent serine/threonine-protein kinase)

Multi-process regulation > calcium-dependent signalling > CBL-CIPK calcium sensor and kinase complex (14):
- LOC112278765 (CBL-interacting protein kinase 23)
- LOC112282406 (calcineurin B-like protein 4)
- LOC112282940 (CBL-interacting protein kinase 23)
- LOC112286004 (calcineurin B-like protein 3)
- LOC112287726 (CBL-interacting serine/threonine-protein kinase 9)
- LOC112289972 (CBL-interacting serine/threonine-protein kinase 24)
- LOC112291268 (CBL-interacting protein kinase 23)
- LOC112292391 (CBL-interacting serine/threonine-protein kinase 24)
- LOC112293551 (CBL-interacting protein kinase 23)
- LOC112293834 (calcineurin B-like protein 3)
- LOC112294065 (calcineurin B-like protein 1)
- LOC141044378 (calcineurin B-like protein 3)
- Pp3c27_2930
- Pp3c4_14000

Identifier: 27.7
Parent bin: Multi-process regulation
Child terms with annotated genes: Multi-process regulation > calcium-dependent signalling > calcium sensor (CaM) (5); Multi-process regulation > calcium-dependent signalling > calcium sensor (CML) (40); Multi-process regulation > calcium-dependent signalling > SnRK2-interacting calcium sensor activities (3); Multi-process regulation > calcium-dependent signalling > calcium sensor and kinase (CPK) (25); Multi-process regulation > calcium-dependent signalling > calcium sensor and kinase (CCaMK) (2); Multi-process regulation > calcium-dependent signalling > CBL-CIPK calcium sensor and kinase complex (14)
